FAD biosynthesis in Mycobacterium adipatum

Class: Cofactor biosynthesis. Proteins placed by automatic annotation (unreviewed entries).

Sub-pathway: FAD from FMN
Step 1 of 1: FAD synthase (EC 2.7.7.2); riboflavin kinase (EC 2.7.1.26). Genes: A7U43_19140 (A0A172UPE0)
  FMN + ATP + H(+) = FAD + diphosphate [RHEA:17237]
  riboflavin + ATP = FMN + ADP + H(+) [RHEA:14357]
